Organism: Paenibacillus oralis. Proteins placed by automatic annotation (unreviewed entries).

Sub-pathway: L-threonine from L-aspartate
Step 1 of 5: aspartate kinase (EC 2.7.2.4). Genes: dapG (EHV15_22695, A0A3P3U4W9), EHV15_28800 (A0A3P3UA91)
  L-aspartate + ATP = 4-phospho-L-aspartate + ADP [RHEA:23776]
Step 3 of 5: homoserine dehydrogenase (EC 1.1.1.3). Genes: EHV15_00035 (A0A3P3TUN0)
  L-homoserine + NADP(+) = L-aspartate 4-semialdehyde + NADPH + H(+) [RHEA:15761]
Step 4 of 5: homoserine kinase (EC 2.7.1.39). Genes: thrB (EHV15_00025, A0A3P3TWA8)
  L-homoserine + ATP = O-phospho-L-homoserine + ADP + H(+) [RHEA:13985]
Step 5 of 5: threonine synthase (EC 4.2.3.1). Genes: EHV15_00030 (A0A3P3TVV3)
  O-phospho-L-homoserine + H2O = L-threonine + phosphate [RHEA:10840]

Pathway: L-threonine biosynthesis (amino-acid biosynthesis) in Paenibacillus oralis.
